Peptidoglycan recycling in Sapientia aquatica

Class: Cell wall biogenesis. Proteins placed by automatic annotation (unreviewed entries).

Member: anhydro-N-acetylmuramic acid kinase (EC 2.7.1.170). Genes: anmK (E2I14_12710, A0A4R5W052)
  1,6-anhydro-N-acetyl-beta-muramate + ATP + H2O = N-acetyl-D-muramate 6-phosphate + ADP + H(+) [RHEA:24952]
Member: UDP-N-acetylmuramate L-alanyl-gamma-D-glutamyl-meso-2,6-diaminoheptanedioate ligase (EC 6.3.2.45). Genes: mpl (E2I14_14025, A0A4R5W0P8)
  UDP-N-acetyl-alpha-D-muramate + L-alanyl-gamma-D-glutamyl-meso-2,6-diaminopimelate + ATP = UDP-N-acetyl-alpha-D-muramoyl-L-alanyl-gamma-D-glutamyl-meso-2,6-diaminopimelate + ADP + phosphate + H(+) [RHEA:29563]
